# Riboflavin metabolism - Pseudomonas viridinivis
KEGG pathway pvii00740
Organism: Pseudomonas viridinivis (Prokaryotes > Bacteria > other Gammaproteobacteria > Pseudomonas)
Genes are placed on KEGG's reference pathway by orthology. The organism may not use every step.
Only part of this genome's gene assignments is listed here.
Class: Metabolism > Metabolism of cofactors and vitamins

[Reactions]
GTP => 2,5-Diamino-6-(5-phospho-D-ribosylamino)pyrimidin-4(3H)-one. GTP + 4 H2O <=> Formate + 2,5-Diamino-6-(5-phospho-D-ribosylamino)pyrimidin-4(3H)-one + 2 Orthophosphate (R00425, EC 3.5.4.25). Catalysed by GTP cyclohydrolase II: ribA (AABC73_25130); 3,4-dihydroxy 2-butanone 4-phosphate synthase / GTP cyclohydrolase II: ribBA (AABC73_25155).
D-Ribulose 5-phosphate => L-3,4-Dihydroxybutan-2-one 4-phosphate. D-Ribulose 5-phosphate <=> L-3,4-Dihydroxybutan-2-one 4-phosphate + Formate (R07281, EC 4.1.99.12). Catalysed by 3,4-dihydroxy 2-butanone 4-phosphate synthase / GTP cyclohydrolase II: ribBA.
Reduced FMN => Dimethylbenzimidazole. Reduced FMN + Oxygen <=> Dimethylbenzimidazole + D-Erythrose 4-phosphate + H2O (R09083, EC 1.13.11.79). Catalysed by 5,6-dimethylbenzimidazole synthase: bluB (AABC73_21695).
Dimethylallyl phosphate + Reduced FMN => Prenylated FMNH2. Dimethylallyl phosphate + Reduced FMN <=> Prenylated FMNH2 + Orthophosphate (R11225, EC 2.5.1.129). Catalysed by flavin prenyltransferase: ubiX (AABC73_25000).
